Ubiquinone and other terpenoid-quinone biosynthesis - Pseudonocardia sp. EC080619-01
KEGG pathway pecq00130
Organism: Pseudonocardia sp. EC080619-01 (Prokaryotes > Bacteria > Actinomycetota > Pseudonocardia)
Projected from a reference pathway through KEGG orthologs, so not all of it need apply to this organism.
Class: Metabolism > Metabolism of cofactors and vitamins

Ubiquinone (UQ), also called coenzyme Q, and plastoquinone (PQ) are electron carriers in oxidative phosphorylation and photosynthesis, respectively. The quinoid nucleus of ubiquinone is derived from the shikimate pathway; 4-hydroxybenzoate is directly formed from chorismate in bacteria, while it can be formed from either chorismate or tyrosine in yeast. The following biosynthesis of terpenoid moiety involves reactions of prenylation, decarboxylation, and three hydroxylations alternating with three methylations. The order of these reactions are somewhat different between bacteria and yeast. Phylloquinone (vitamin K1), menaquinone (vitamin K2), and tocopherol (vitamin E) are fat-soluble vitamins. Phylloquinone is a compound present in all photosynthetic plants serving as a cofactor for photosystem I-mediated electron transport. Menaquinone is an obligatory component of the electron-transfer pathway in bacteria.

## Menaquinone biosynthesis, chorismate (+ polyprenyl-PP) => menaquinol (module M00116, partly present)
Step 1: Chorismate <=> Isochorismate (R01717, EC 5.4.4.2). Catalysed by isochorismate synthase: AD017_15930; menaquinone-specific isochorismate synthase: AD017_16695.
Step 2: Isochorismate => 2-Succinyl-5-enolpyruvyl-6-hydroxy-3-cyclohexene-1-carboxylate. Isochorismate + 2-Oxoglutarate <=> 2-Succinyl-5-enolpyruvyl-6-hydroxy-3-cyclohexene-1-carboxylate + CO2 (R08165, EC 2.2.1.9). Catalysed by 2-succinyl-5-enolpyruvyl-6-hydroxy-3-cyclohexene-1-carboxylate synthase: AD017_16690.
Step 3: 2-Succinyl-5-enolpyruvyl-6-hydroxy-3-cyclohexene-1-carboxylate => (1R,6R)-6-Hydroxy-2-succinylcyclohexa-2,4-diene-1-carboxylate. Reaction R08166. No gene is listed for this step.
Step 4: (1R,6R)-6-Hydroxy-2-succinylcyclohexa-2,4-diene-1-carboxylate => 2-Succinylbenzoate. 2-Succinylbenzoate + H2O <=> (1R,6R)-6-Hydroxy-2-succinylcyclohexa-2,4-diene-1-carboxylate (R04031, EC 4.2.1.113). Catalysed by o-succinylbenzoate synthase: AD017_06420.
Step 5: 2-Succinylbenzoate => 2-Succinylbenzoyl-CoA. ATP + 2-Succinylbenzoate + CoA <=> AMP + Diphosphate + 2-Succinylbenzoyl-CoA (R04030, EC 6.2.1.26). Catalysed by o-succinylbenzoate---CoA ligase: AD017_16625.
Step 6: 2-Succinylbenzoyl-CoA <=> 1,4-Dihydroxy-2-naphthoyl-CoA. 2-Succinylbenzoyl-CoA <=> 1,4-Dihydroxy-2-naphthoyl-CoA + H2O (R07263, EC 4.1.3.36). Catalysed by naphthoate synthase: AD017_16635.
Step 7: 1,4-Dihydroxy-2-naphthoyl-CoA => 1,4-Dihydroxy-2-naphthoate. Reaction R07262. No gene is listed for this step.
Step 8: 1,4-Dihydroxy-2-naphthoate + all-trans-Polyprenyl diphosphate => Demethylmenaquinol. all-trans-Polyprenyl diphosphate + 1,4-Dihydroxy-2-naphthoate <=> Demethylmenaquinol + Diphosphate + CO2 (R10757, EC 2.5.1.74). Catalysed by 1,4-dihydroxy-2-naphthoate polyprenyltransferase: AD017_16615.
Step 9: Demethylmenaquinol => Menaquinol. Demethylmenaquinol + S-Adenosyl-L-methionine <=> Menaquinol + S-Adenosyl-L-homocysteine (R09736, EC 2.1.1.163). Catalysed by demethylmenaquinone methyltransferase / 2-methoxy-6-polyprenyl-1,4-benzoquinol methylase: AD017_16720.

## Further reactions
* 2-Methoxy-6-all-trans-polyprenyl-1,4-benzoquinol => 5-Methoxy-2-methyl-3-(all-trans-polyprenyl)benzene-1,4-diol. S-Adenosyl-L-methionine + 2-Methoxy-6-all-trans-polyprenyl-1,4-benzoquinol <=> S-Adenosyl-L-homocysteine + 5-Methoxy-2-methyl-3-(all-trans-polyprenyl)benzene-1,4-diol (R09737, EC 2.1.1.201). Catalysed by demethylmenaquinone methyltransferase / 2-methoxy-6-polyprenyl-1,4-benzoquinol methylase: AD017_16720.
* Phylloquinone => Phylloquinol. Phylloquinone + NADH + H+ <=> Phylloquinol + NAD+ (R03816, EC 1.6.5.2). Catalysed by NAD(P)H dehydrogenase (quinone): AD017_10280.
* Menaquinone => Menaquinol. Menaquinone + H+ + NADH <=> Menaquinol + NAD+ (R02964, EC 1.6.5.2). Catalysed by NAD(P)H dehydrogenase (quinone): AD017_10280.
* 3-(4-Hydroxyphenyl)pyruvate => Homogentisate. 3-(4-Hydroxyphenyl)pyruvate + Oxygen <=> Homogentisate + CO2 (R02521, EC 1.13.11.27). Catalysed by 4-hydroxyphenylpyruvate dioxygenase: AD017_15410.
* 2-Polyprenyl-6-methoxy-1,4-benzoquinone + S-Adenosyl-L-methionine <=> 2-Polyprenyl-3-methyl-6-methoxy-1,4-benzoquinone + S-Adenosyl-L-homocysteine (R08774). Catalysed by demethylmenaquinone methyltransferase / 2-methoxy-6-polyprenyl-1,4-benzoquinol methylase: AD017_16720.

## Compounds on the reference map, across all species
L-Tyrosine; 4-Hydroxybenzoate; p-Coumaroyl-CoA; Chorismate; Geranyl diphosphate; Geranylgeranyl diphosphate; Ubiquinol; trans-Cinnamate; Homogentisate; 4-Coumarate; Menaquinone; Isochorismate; 3-(4-Hydroxyphenyl)pyruvate; Phylloquinone; alpha-Tocopherol; gamma-Tocopherol; 2-Succinylbenzoate; 4-Hydroxybenzoyl-CoA; 2-Succinylbenzoyl-CoA; Phylloquinol; 1,4-Dihydroxy-2-naphthoate; (R)-3-(4-Hydroxyphenyl)lactate; 4-(beta-D-Glucosyloxy)benzoate; all-trans-Nonaprenyl diphosphate; Phytyl diphosphate; 2-Polyprenylphenol; (1R,6R)-6-Hydroxy-2-succinylcyclohexa-2,4-diene-1-carboxylate; Menaquinol; all-trans-Polyprenyl diphosphate; 4-Hydroxy-3-polyprenylbenzoate; Vitamin K1 epoxide; Spirodilactone; Geranylhydroquinone; 2-Phytyl-1,4-naphthoquinone; delta-Tocopherol; beta-Tocopherol; alpha-Tocotrienol; beta-Tocotrienol; gamma-Tocotrienol; delta-Tocotrienol; 1,4-Dihydroxy-2-naphthoyl-CoA; 2-Methyl-6-phytylquinol; 2,3-Dimethyl-5-phytylquinol; 2-Succinyl-5-enolpyruvyl-6-hydroxy-3-cyclohexene-1-carboxylate; Plastoquinol-9; Futalosine; Dehypoxanthine futalosine; Cyclic dehypoxanthine futalosine; 1,4-Dihydroxy-6-naphthoate; Shikonin; 2-Polyprenyl-6-hydroxyphenol; 2-Polyprenyl-6-methoxyphenol; 3,4-Dihydroxy-5-polyprenylbenzoate; 3-Methoxy-4-hydroxy-5-polyprenylbenzoate; 2-Methyl-6-solanyl-1,4-benzoquinol; Geranyl-hydroxybenzoate; 3''-Hydroxy-geranylhydroquinone; Deoxyshikonin; Dihydroechinofuran; Dihydroshikonofuran; Demethylmenaquinol; 2-Methoxy-6-all-trans-polyprenyl-1,4-benzoquinol; 5-Methoxy-2-methyl-3-(all-trans-polyprenyl)benzene-1,4-diol; 2,3-Epoxymenaquinone; 6-Geranylgeranyl-2-methylbenzene-1,4-diol; 6-Geranylgeranyl-2,3-dimethylbenzene-1,4-diol; 3-[(1-Carboxyvinyl)oxy]benzoate; 6-Amino-6-deoxyfutalosine; Demethylphylloquinol; 3-Demethylubiquinol; 2-Carboxy-1,4-naphthoquinone

## Related pathways
* Oxidative phosphorylation; Phenylalanine, tyrosine and tryptophan biosynthesis; Terpenoid backbone biosynthesis
